Organism: Albidovulum inexpectatum. Proteins placed by automatic annotation (unreviewed entries).

Sub-pathway: heme O from protoheme
Step 1 of 1: heme o synthase (EC 2.5.1.141). Genes: ctaB (LV82_01125, A0A2S5JHR5)
  heme b + (2E,6E)-farnesyl diphosphate + H2O = Fe(II)-heme o + diphosphate [RHEA:28070]

Pathway: heme O biosynthesis (porphyrin-containing compound metabolism) in Albidovulum inexpectatum.
